# Chloroalkane and chloroalkene degradation - Candidatus Accumulibacter phosphatis
KEGG pathway app00625
Organism: Candidatus Accumulibacter phosphatis (Prokaryotes > Bacteria > Betaproteobacteria > Accumulibacter)
Derived from the reference map by orthology, which does not show that the pathway is active here.
Class: Metabolism > Xenobiotics biodegradation and metabolism

[Reactions]
* Chloroacetic acid => Glycolate. Chloroacetic acid + H2O <=> Glycolate + Hydrochloric acid (R05287, EC 3.8.1.2). Catalysed by 2-haloacid dehalogenase: CAP2UW1_2825.
* trans-3-Chloro-2-propene-1-ol => trans-3-Chloroallyl aldehyde. trans-3-Chloro-2-propene-1-ol + NAD+ <=> trans-3-Chloroallyl aldehyde + NADH + H+ (R05233, EC 1.1.1.1). Catalysed by S-(hydroxymethyl)glutathione dehydrogenase / alcohol dehydrogenase: CAP2UW1_1902; alcohol dehydrogenase, propanol-preferring: CAP2UW1_1635, CAP2UW1_0139.
* cis-3-Chloro-2-propene-1-ol => cis-3-Chloroallyl aldehyde. cis-3-Chloro-2-propene-1-ol + NAD+ <=> cis-3-Chloroallyl aldehyde + NADH + H+ (R05234, EC 1.1.1.1). Catalysed by S-(hydroxymethyl)glutathione dehydrogenase / alcohol dehydrogenase: CAP2UW1_1902; alcohol dehydrogenase, propanol-preferring: CAP2UW1_1635, CAP2UW1_0139.
* Acetylene => Ethylene. Acetylene + Reduced ferredoxin + 2 H+ + ATP + H2O <=> Ethylene + Oxidized ferredoxin + ADP + Orthophosphate (R05496, EC 1.18.6.1). Catalysed by nitrogenase molybdenum-iron protein alpha chain: CAP2UW1_4448; nitrogenase iron protein NifH: CAP2UW1_4447; nitrogenase molybdenum-iron protein beta chain: CAP2UW1_4449.

[Compounds on the reference map, across all species]
CO2; Acetyl-CoA; Glyoxylate; Formate; Formaldehyde; Acetaldehyde; Glycolate; Oxalate; 3-Oxopropanoate; CO; Ethylene glycol; Acetylene; Dichloromethane; Ethylene; Ethylene oxide; trans-1,3-Dichloropropene; cis-1,3-Dichloropropene; trans-3-Chloro-2-propene-1-ol; cis-3-Chloro-2-propene-1-ol; trans-3-Chloroallyl aldehyde; trans-3-Chloroacrylic acid; cis-3-Chloroacrylic acid; 1,2-Dichloroethane; 2-Chloroethanol; Chloroacetaldehyde; Chloroacetic acid; Tetrachloroethene; Trichloroethene; trans-1,2-Dichloroethene; cis-1,2-Dichloroethene; Vinyl chloride; Trichloroethanol; TCE epoxide; Dichloroacetate; Trichloroacetate; Chloral; cis-3-Chloroallyl aldehyde; 1,1,1-Trichloroethane; 1,1-Dichloroethane; Chloroethane; Chloroethylene oxide; 2-Hydroxyethyl-CoM; 2-Chloro-2-hydroxyethyl-CoM

[Related pathways]
* Pyruvate metabolism; Glyoxylate and dicarboxylate metabolism; Methane metabolism
